Tetrahydrofolate biosynthesis in [Emmonsia] crescens

Class: Cofactor biosynthesis. Proteins placed by automatic annotation (unreviewed entries).

Sub-pathway: 4-aminobenzoate from chorismate
Step 1 of 2: aminodeoxychorismate synthase (EC 2.6.1.85). Genes: GX50_05103 (A0A2B7ZGK3)
  chorismate + L-glutamine = 4-amino-4-deoxychorismate + L-glutamate [RHEA:11672]

Sub-pathway: 7,8-dihydrofolate from 2-amino-4-hydroxy-6-hydroxymethyl-7,8-dihydropteridine diphosphate and 4-aminobenzoate
Step 1 of 2: dihydropteroate synthase (EC 2.5.1.15); 2-amino-4-hydroxy-6-hydroxymethyldihydropteridine diphosphokinase (EC 2.7.6.3); dihydroneopterin aldolase (EC 4.1.2.25). Genes: GX50_03928 (A0A2B7ZIV1)
  (7,8-dihydropterin-6-yl)methyl diphosphate + 4-aminobenzoate = 7,8-dihydropteroate + diphosphate [RHEA:19949]
  6-hydroxymethyl-7,8-dihydropterin + ATP = (7,8-dihydropterin-6-yl)methyl diphosphate + AMP + H(+) [RHEA:11412]
  7,8-dihydroneopterin = 6-hydroxymethyl-7,8-dihydropterin + glycolaldehyde [RHEA:10540]

Not placed at a step:
Other members. Genes: GX50_07390 (A0A2B7ZA05)
